Organism: Candidatus Bipolaricaulis anaerobius, genome GCF_900465355.1 (Other_Bacteria); 2 of 5 orthologous groups of one pathway present.

- XapA, Purine nucleoside phosphorylase (COG0005; EC 2.4.2.1): BARAN1_RS01165 (WP_320410389.1, 278 aa)
- HptA, Hypoxanthine-guanine phosphoribosyltransferase (COG0634; EC 2.4.2.8): BARAN1_RS04460 (WP_122031282.1, 187 aa)
Not found in this genome: DeoD (COG0813), Apt (COG0503), Hpt1 (COG2236)

Pathway or system: Purine salvage.
